Glycerol degradation via glycerol kinase pathway in Arthrobacter yangruifuii

Class: Polyol metabolism. Proteins placed by automatic annotation (unreviewed entries).

Sub-pathway: sn-glycerol 3-phosphate from glycerol
Step 1 of 1: glycerol kinase (EC 2.7.1.30). Genes: glpK (GD627_07640, A0A5N6MQT8)
  glycerol + ATP = sn-glycerol 3-phosphate + ADP + H(+) [RHEA:21644]
